Organism: Mus musculus (translated from human by orthology)
Evidence: text mining, prediction, high-throughput screens or automatic expansion of pathway diagrams; not curated as such by hand

Text-mined or predicted regulation:
- Nrf1 (Nuclear respiratory factor 1) induces transcription of [this gene product] [ExTRI, FANTOM4, DoRothEA confidence D; PMID 14715254, 16230352, 17179207, 18048642, 21784897, 24875355, 8108407]
- [this gene product] ([this gene product]) induces transcription of [this gene product] [ExTRI; PMID 11733104, 14715254, 18048642, 21784897, 22098591, 24875355]
- Pdx1 (Pancreas/duodenum homeobox protein 1) induces transcription of [this gene product] [ExTRI, GEREDB; PMID 19656489]
- Znf143 (Zinc finger protein 143) induces transcription of [this gene product] [ExTRI; PMID 17707600]
- Transcription factors without a cited paper, each regulates transcription of [this gene product]: Ctcf, Egr1 [ENCODE-proximal, PAZAR, DoRothEA confidence D]; Esr1, Ets1, Fos, Foxa1, Foxp1, Stat1, Tfap2c [PAZAR, DoRothEA confidence D]; Myb [RegNetwork, TRED, DoRothEA confidence D]

Target: Tfam
Identifier: P40630
Protein name: Transcription factor A, mitochondrial